Tetrahydrofolate biosynthesis in Geomonas terrae

Class: Cofactor biosynthesis. Proteins placed by automatic annotation (unreviewed entries).

Sub-pathway: 7,8-dihydrofolate from 2-amino-4-hydroxy-6-hydroxymethyl-7,8-dihydropteridine diphosphate and 4-aminobenzoate
Step 1 of 2: dihydropteroate synthase (EC 2.5.1.15). Genes: folP (E4633_10455, A0A4S1CGL7)
  (7,8-dihydropterin-6-yl)methyl diphosphate + 4-aminobenzoate = 7,8-dihydropteroate + diphosphate [RHEA:19949]
Step 2 of 2: tetrahydrofolate synthase (EC 6.3.2.17); dihydrofolate synthase (EC 6.3.2.12). Genes: E4633_12120 (A0A4S1CCH0)
  (6S)-5,6,7,8-tetrahydrofolyl-(gamma-L-Glu)(n) + L-glutamate + ATP = (6S)-5,6,7,8-tetrahydrofolyl-(gamma-L-Glu)(n+1) + ADP + phosphate + H(+) [RHEA:10580]
  7,8-dihydropteroate + L-glutamate + ATP = 7,8-dihydrofolate + ADP + phosphate + H(+) [RHEA:23584]
  10-formyltetrahydrofolyl-(gamma-L-Glu)(n) + L-glutamate + ATP = 10-formyltetrahydrofolyl-(gamma-L-Glu)(n+1) + ADP + phosphate + H(+) [RHEA:51904]
  (6R)-5,10-methylenetetrahydrofolyl-(gamma-L-Glu)(n) + L-glutamate + ATP = (6R)-5,10-methylenetetrahydrofolyl-(gamma-L-Glu)(n+1) + ADP + phosphate + H(+) [RHEA:51912]

Not placed at a step:
Other members. Genes: E4633_14970 (A0A4S1CDU3), folK (E4633_00855, A0A4V3P035)
